Iron-sulfur cluster biosynthesis in Penicillium italicum

Class: Cofactor biosynthesis. Proteins placed by automatic annotation (unreviewed entries).

Other members. Genes: PITC_070750 (A0A0A2KVQ8)
